Lipopolysaccharide biosynthesis in Nocardia aobensis NBRC 100429
Subsystem of 1206720.4 (emmamglass/ProbioticsAndWomensHealth), a genome-scale metabolic model of Nocardia aobensis NBRC 100429. It holds 6 reactions and 5 genes.
The model file names no subsystems; reactions are grouped by the subsystem or pathway that their identifiers have in BiGG, VMH, KEGG or MetaCyc, so a group may be only a fragment of its pathway.
Identifiers like mpa:MAP_3252 are KEGG genes, often of other species, which seem to stand in for this genome's matching genes.

1. D-glycero-D-manno-hepose 1-phosphate adenyltransferase (rxn13940_c), EC 2.7.7.70
   D-Glycero-D-manno-heptose1-phosphate + ATP -> ADP-D-glycero-D-manno-heptose + PPi  (cytosol)
   Genes: mpa:MAP_3252

2. D-glycero-D-manno-heptose 7-phosphate kinase (rxn13941_c), EC 2.7.1.167
   D-Glycero-D-manno-heptose7-phosphate + ATP <-> D-Glycero-D-manno-heptose1-7-bisphosphate + ADP + H+  (cytosol)
   Genes: mpa:MAP_3252

3. LAUROYLACYLTRAN-RXN (rxn20026_c), EC 2.3.1.-, 2.3.1.241
   kdo2-lipid iva + Dodecanoyl-ACP <-> Lauroyl-KDO2-lipid IV(A) + ACP  (cytosol)
   Genes: glo:Glov_2207

4. Udp-2,3-Bis(3-Hydroxytetradecanoyl)Glucosamine:2,3-Bis-(3-Hydroxytetradecanoyl)-Alpha-D-Glucosaminyl-1-Phosphate 2,3-Bis(3-Hydroxytetradecanoyl)-Glucosaminyltransferase (rxn03159_c), EC 2.4.1.182
   UDP-2,3-bis(3-hydroxytetradecanoyl)glucosamine + Lipid X <-> Lipid A disaccharide + UDP  (cytosol)
   Genes: bacc:BRDCF_p905

5. Lipid-A 4'-Kinase (rxn27286_c), EC 2.7.1.130
   ATP + Lipid A disaccharide <-> ADP + H+ + Lipid IV(A)  (cytosol)
   Genes: vei:Veis_4893

6. LpxC deacetylase (rxn31098_c), EC 3.5.1.108
   UDP-3-O-(beta-hydroxymyristoyl)-N-acetylglucosamine + H2O <-> UDP-3-O-(beta-hydroxymyristoyl)-D-glucosamine + Acetate  (cytosol)
   Genes: ote:Oter_4016

Genes: mpa:MAP_3252, glo:Glov_2207, bacc:BRDCF_p905, ote:Oter_4016, vei:Veis_4893